Teichoic acid biosynthesis in Staphylococcus piscifermentans

Class: Cell wall biogenesis. Proteins placed by automatic annotation (unreviewed entries).

Member: N-acetylglucosaminyldiphosphoundecaprenol N-acetyl-beta-D-mannosaminyltransferase (EC 2.4.1.187). Genes: SPI02_21370 (A0A239UGI5)
  UDP-N-acetyl-alpha-D-mannosamine + N-acetyl-alpha-D-glucosaminyl-di-trans,octa-cis-undecaprenyl diphosphate = N-acetyl-beta-D-mannosaminyl-(1->4)-N-acetyl-alpha-D-glucosaminyl di-trans,octa-cis-undecaprenyl diphosphate + UDP + H(+) [RHEA:16053]
